Pyrimidine metabolism in Nocardia concava NBRC 100430
Subsystem of 1206741.4 (emmamglass/ProbioticsAndWomensHealth), a genome-scale metabolic model of Nocardia concava NBRC 100430. It holds 68 reactions and 84 genes.
The model file names no subsystems; reactions are grouped by the subsystem or pathway that their identifiers have in BiGG, VMH, KEGG or MetaCyc, so a group may be only a fragment of its pathway.
Gene identifiers with a prefix, such as msao:MYCSP_12655, appear to be sequence matches in KEGG and can belong to other species.

1. 3-Hydroxypropionate:Nadp+ Oxidoreductase (rxn16149_c), EC 1.1.1.-, 1.1.1.298
   Hydracrylic acid + NADP <-> 3-Oxopropanoate + NADPH + H+  (cytosol)
   Genes: msao:MYCSP_12655 or tfo:BFO_2016 or camp:CFT03427_0967 or afw:Anae109_1109 or gau:GAU_0911 or gba:J421_2815 or euz:DVS28_a2830

2. Cytidylate Kinase (rxn27766_c), EC 2.7.4.14, 2.7.4.25
   CMP + ATP + H+ <-> CDP + ADP  (cytosol)
   Genes: nsr:NS506_05652 or porl:BG023_112183

3. 2'-Deoxycytidine diphosphate:oxidized-thioredoxin 2'-oxidoreductase (rxn30430_c), EC 1.17.4.1
   CDP + trdrd <-> H2O + dCDP + trdox  (cytosol)
   Genes: mkr:MKOR_38700 or jpo:G7058_09485 or nno:NONO_c67650 or nsr:NS506_06712 or nsr:NS506_06691

4. Cytidylate Kinase (rxn28376_c), EC 2.7.4.14, 2.7.4.25
   dCMP + ATP + H+ <-> dCDP + ADP  (cytosol)
   Genes: nsr:NS506_05652 or porl:BG023_112183

5. dCTP:cytidine 5'-phosphotransferase (rxn01705_c), EC 2.7.1.48
   dCTP + Cytidine <-> CMP + H+ + dCDP  (cytosol)
   Genes: djj:COP05_03410 or brr:C1N80_08300 or cez:CBP52_12980

6. dCTP:uridine 5'-phosphotransferase (rxn01674_c), EC 2.7.1.48
   Uridine + dCTP <-> H+ + UMP + dCDP  (cytosol)
   Genes: djj:COP05_03410 or brr:C1N80_08300 or cez:CBP52_12980

7. Ump Kinase (rxn32095_c), EC 2.7.4.14, 2.7.4.22, 2.7.4.4
   UMP + ATP + H+ <-> UDP + ADP  (cytosol)
   Genes: nsr:NS506_05652 or porl:BG023_112183 or nsr:NS506_06411

8. Rxnqt-4150 (rxn31059_c), EC 3.1.3.5
   H2O + UMP -> Phosphate + Uridine  (cytosol)
   Genes: bana:BARAN1_0251 or saal:L336_0365 or nsr:NS506_06978 or hyz:AXW84_09090

9. Uridine:Phosphate Alpha-D-Ribosyltransferase (rxn01366_c), EC 2.4.2.2, 2.4.2.3
   Uridine + Phosphate <-> Uracil + Ribose 1-phosphate  (cytosol)
   Genes: nsr:NS506_05585

10. UMP diphosphorylase (rxn29942_c), EC 2.4.2.9
   PRPP + Uracil -> PPi + H+ + UMP  (cytosol)
   Genes: nod:FOH10_25765 or nsr:NS506_04105

11. ITP:uridine 5'-phosphotransferase (rxn00715_c), EC 2.7.1.48
   ITP + Uridine <-> IDP + H+ + UMP  (cytosol)
   Genes: djj:COP05_03410 or brr:C1N80_08300 or cez:CBP52_12980

12. ITP:cytidine 5'-phosphotransferase (rxn00707_c), EC 2.7.1.48
   ITP + Cytidine <-> CMP + H+ + IDP  (cytosol)
   Genes: djj:COP05_03410 or brr:C1N80_08300 or cez:CBP52_12980

13. dUTP:uridine 5'-phosphotransferase (rxn01679_c), EC 2.7.1.48
   Uridine + dUTP <-> dUDP + H+ + UMP  (cytosol)
   Genes: djj:COP05_03410 or brr:C1N80_08300 or cez:CBP52_12980

14. dGTP:uridine 5'-phosphotransferase (rxn01370_c), EC 2.7.1.48
   dGTP + Uridine <-> dGDP + H+ + UMP  (cytosol)
   Genes: djj:COP05_03410 or brr:C1N80_08300 or cez:CBP52_12980

15. GTP:uridine 5'-phosphotransferase (rxn38833_c), EC 2.7.1.48
   GTP + Uridine <-> GDP + H+ + UMP  (cytosol)
   Genes: djj:COP05_03410 or brr:C1N80_08300 or cez:CBP52_12980

16. UTP:uridine 5'-phosphotransferase (rxn00712_c), EC 2.7.1.48
   UTP + Uridine <-> UDP + H+ + UMP  (cytosol)
   Genes: djj:COP05_03410 or brr:C1N80_08300 or cez:CBP52_12980

17. dTTP:uridine 5'-phosphotransferase (rxn01516_c), EC 2.7.1.48
   Uridine + TTP <-> H+ + UMP + dTDP  (cytosol)
   Genes: djj:COP05_03410 or brr:C1N80_08300 or cez:CBP52_12980

18. ATP:uridine 5'-phosphotransferase (rxn38831_c), EC 2.7.1.48
   ATP + Uridine <-> ADP + H+ + UMP  (cytosol)
   Genes: djj:COP05_03410 or brr:C1N80_08300 or cez:CBP52_12980

19. dATP:uridine 5'-phosphotransferase (rxn01129_c), EC 2.7.1.48
   dATP + Uridine <-> H+ + UMP + dADP  (cytosol)
   Genes: djj:COP05_03410 or brr:C1N80_08300 or cez:CBP52_12980

20. dATP:cytidine 5'-phosphotransferase (rxn01128_c), EC 2.7.1.48
   dATP + Cytidine <-> CMP + H+ + dADP  (cytosol)
   Genes: djj:COP05_03410 or brr:C1N80_08300 or cez:CBP52_12980

21. dTTP:cytidine 5'-phosphotransferase (rxn01515_c), EC 2.7.1.48
   TTP + Cytidine <-> dTDP + CMP + H+  (cytosol)
   Genes: djj:COP05_03410 or brr:C1N80_08300 or cez:CBP52_12980

22. Thymidylate Kinase (rxn33672_c), EC 2.7.4.12, 2.7.4.13, 2.7.4.9
   ATP + H+ + dTMP <-> ADP + dTDP  (cytosol)
   Genes: nsr:NS506_02084 or mmar:MODMU_0688 or tbi:Tbis_3467 or erz:ER308_07000 or ace:Acel_1971 or fri:FraEuI1c_0317

23. Dtdp Phosphotransferase (rxn32898_c), EC 2.7.4.6
   ATP + dTDP <-> ADP + TTP  (cytosol)
   Genes: nsr:NS506_06861

24. dGTP:cytidine 5'-phosphotransferase (rxn01510_c), EC 2.7.1.48
   dGTP + Cytidine <-> CMP + H+ + dGDP  (cytosol)
   Genes: djj:COP05_03410 or brr:C1N80_08300 or cez:CBP52_12980

25. dUTP:cytidine 5'-phosphotransferase (rxn01706_c), EC 2.7.1.48
   dUTP + Cytidine <-> CMP + H+ + dUDP  (cytosol)
   Genes: djj:COP05_03410 or brr:C1N80_08300 or cez:CBP52_12980

26. ATP:dUMP phosphotransferase (rxn30447_c), EC 2.7.4.4, 2.7.4.9
   ATP + H+ + dUMP <-> ADP + dUDP  (cytosol)
   Genes: nsr:NS506_02084 or mmar:MODMU_0688 or tbi:Tbis_3467 or erz:ER308_07000 or ace:Acel_1971 or fri:FraEuI1c_0317

27. 2'-Deoxyuridine 5'-diphosphate:oxidized-thioredoxin (rxn30431_c), EC 1.17.4.1
   UDP + trdrd <-> H2O + dUDP + trdox  (cytosol)
   Genes: mkr:MKOR_38700 or jpo:G7058_09485 or nno:NONO_c67650 or nsr:NS506_06712 or nsr:NS506_06691

28. Dudp Phosphotransferase (rxn33340_c), EC 2.7.4.6
   ATP + dUDP <-> ADP + dUTP  (cytosol)
   Genes: nsr:NS506_06861

29. Dutp Pyrophosphatase (rxn32257_c), EC 3.6.1.19, 3.6.1.23
   dUTP + H2O -> PPi + 2 H+ + dUMP  (cytosol)
   Genes: cst:CLOST_0588 or nsr:NS506_07151 or nsr:NS506_01670 or noh:G5V57_13955 or nsr:NS506_05871

30. 5'-Nucleotidase (Dump) (rxn29956_c), EC 3.1.3.5
   dUMP + H2O -> Phosphate + Deoxyuridine  (cytosol)
   Genes: bana:BARAN1_0251 or saal:L336_0365 or nsr:NS506_06978 or hyz:AXW84_09090

31. Deoxycytidine aminohydrolase (rxn01800_c), EC 3.5.4.14, 3.5.4.5
   Deoxycytidine + H2O + H+ <-> Deoxyuridine + NH3  (cytosol)
   Genes: dau:Daud_2046 or nsr:NS506_07347

32. deoxyuridine:orthophosphate 2-deoxy-D-ribosyltransferase (rxn01799_c), EC 2.4.2.1, 2.4.2.23, 2.4.2.3
   Phosphate + Deoxyuridine <-> Uracil + deoxyribose-1-phosphate  (cytosol)
   Genes: nsr:NS506_07346 or nsr:NS506_07336

33. Uracil,Fmnh2:Oxygen Oxidoreductase (Uracil Hydroxylating, Ring-Opening) (rxn16776_c), EC 1.14.99.46
   O2 + Uracil + FMNH2 -> (2Z)-3-(carbamoylamino)prop-2-eneperoxoic acid + FMN  (cytosol)
   Genes: tap:GZ22_02440 or psea:WY02_01035

34. (Z)-3-ureidoacrylate-peracid amidohydrolase (rxn16794_c), EC 3.5.1.-, 3.5.1.110
   (2Z)-3-(carbamoylamino)prop-2-eneperoxoic acid + H2O <-> (2Z)-3-aminoprop-2-eneperoxoic acid + H+ + Carbamate  (cytosol)
   Genes: psin:CAK95_10600 or pri:PRIO_2645 or pdx:Psed_2449 or hdh:G5B40_05715 or sen:SACE_1113 or mgo:AFA91_18240

35. Thymidine:Phosphate Deoxy-Alpha-D-Ribosyltransferase (rxn01146_c), EC 2.4.2.2, 2.4.2.4
   Phosphate + Thymidine <-> deoxyribose-1-phosphate + Thymine  (cytosol)
   Genes: nsr:NS506_05585 or nsr:NS506_07346

36. 5-Methylcytosine aminohydrolase (rxn01025_c), EC 3.5.4.1
   5-Methylcytosine + H2O + H+ <-> Thymine + NH3  (cytosol)
   Genes: nsr:NS506_05611 or sfa:Sfla_2548 or nsr:NS506_05608 or nsr:NS506_06328

37. 5,10-Methylenetetrahydrofolate:dUMP C-methyltransferase (rxn32556_c), EC 2.1.1.45
   5-10-Methylenetetrahydrofolate + dUMP -> dTMP + Dihydrofolate  (cytosol)
   Genes: nsr:NS506_01474

38. 5'-nucleotidase (dTMP) (rxn29955_c), EC 3.1.3.35, 3.1.3.5
   dTMP + H2O -> Phosphate + Thymidine  (cytosol)
   Genes: bana:BARAN1_0251 or saal:L336_0365 or nsr:NS506_06978 or hyz:AXW84_09090

39. Dctp Deaminase (rxn32567_c), EC 3.5.4.13
   H2O + H+ + dCTP <-> NH3 + dUTP  (cytosol)
   Genes: nsr:NS506_01076

40. Thioredoxin Reductase (Nadph) (rxn32758_c), EC 1.6.4.5, 1.8.1.9
   NADPH + H+ + trdox <-> NADP + trdrd  (cytosol)
   Genes: god:GKZ92_03440 or req:REQ_25220 or kfv:AS188_07430 or nsr:NS506_00619 or acti:UA75_19430 or nsr:NS506_00286 or als:DJ013_09875 or mter:4434518_02166 or mab:MAB_2739c or nad:NCTC11293_04798

41. Cytidine:orthophosphate alpha-D-ribosyltransferase (rxn01648_c), EC 2.4.2.2
   Cytosine + Ribose 1-phosphate -> Cytidine + Phosphate  (cytosol)
   Genes: nsr:NS506_05585

42. Cytidine Deaminase (rxn33463_c), EC 3.5.4.5
   H2O + H+ + Cytidine <-> NH3 + Uridine  (cytosol)
   Genes: dau:Daud_2046 or nsr:NS506_07347

43. UTP:cytidine 5'-phosphotransferase (rxn00368_c), EC 2.7.1.48
   UTP + Cytidine <-> UDP + CMP + H+  (cytosol)
   Genes: djj:COP05_03410 or brr:C1N80_08300 or cez:CBP52_12980

44. ATP:cytidine 5'-phosphotransferase (rxn00365_c), EC 2.7.1.-, 2.7.1.213, 2.7.1.48
   ATP + Cytidine <-> ADP + CMP + H+  (cytosol)
   Genes: djj:COP05_03410 or brr:C1N80_08300 or cez:CBP52_12980

45. GTP:cytidine 5'-phosphotransferase (rxn00369_c), EC 2.7.1.-, 2.7.1.48
   GTP + Cytidine <-> GDP + CMP + H+  (cytosol)
   Genes: djj:COP05_03410 or brr:C1N80_08300 or cez:CBP52_12980

46. Dcdp Phosphotransferase (rxn32308_c), EC 2.7.4.6
   ATP + dCDP <-> ADP + dCTP  (cytosol)
   Genes: nsr:NS506_06861

47. ATP:CDP phosphotransferase (rxn32981_c), EC 2.7.4.6
   ATP + CDP <-> ADP + CTP  (cytosol)
   Genes: nsr:NS506_06861

48. CTP aminohydrolase (rxn00407_c), EC 3.5.4.13
   H2O + CTP + H+ <-> NH3 + UTP  (cytosol)
   Genes: nsr:NS506_01076

49. CTP synthase (rxn33242_c), EC 6.3.4.2
   H2O + ATP + L-Glutamine + UTP -> ADP + Phosphate + L-Glutamate + CTP + 2 H+  (cytosol)
   Genes: nsr:NS506_05666 or hhm:BN341_18130

50. Utp:Ammonia Ligase (Adp-Forming) (rxn32058_c), EC 6.3.4.2
   ATP + NH3 + UTP -> ADP + Phosphate + CTP + 2 H+  (cytosol)
   Genes: nsr:NS506_05666 or hhm:BN341_18130

51. ATP:UDP phosphotransferase (rxn33550_c), EC 2.7.4.6
   ATP + UDP <-> ADP + UTP  (cytosol)
   Genes: nsr:NS506_06861

52. P1,P4-Bis(5'-Uridyl)-Tetraphosphate Uridylohydrolase (rxn00714_c), EC 3.6.1.17
   UppppU + H2O -> UTP + H+ + UMP  (cytosol)
   Genes: pyr:P186_0995 or pis:Pisl_0088 or tne:Tneu_1020

53. Cytidine-5'-Monophosphate Phosphoribohydrolase (rxn15049_c), EC 3.2.2.10
   H2O + CMP <-> Cytosine + alpha-D-Ribose 5-phosphate  (cytosol)
   Genes: eame:GXP68_03525

54. Cytosine aminohydrolase (rxn00717_c), EC 3.5.4.1
   H2O + H+ + Cytosine -> NH3 + Uracil  (cytosol)
   Genes: nsr:NS506_05611 or sfa:Sfla_2548 or nsr:NS506_05608 or nsr:NS506_06328

55. 5'-Nucleotidase (Dcmp) (rxn29952_c), EC 3.1.3.-, 3.1.3.5
   H2O + dCMP -> Phosphate + Deoxycytidine  (cytosol)
   Genes: bana:BARAN1_0251 or saal:L336_0365 or nsr:NS506_06978 or hyz:AXW84_09090

56. Cytidine-5'-Monophosphate Phosphohydrolase (rxn32982_c), EC 3.1.3.5, 3.1.3.91
   H2O + CMP -> Phosphate + Cytidine  (cytosol)
   Genes: bana:BARAN1_0251 or saal:L336_0365 or nsr:NS506_06978 or hyz:AXW84_09090

57. CARBPSYN-RXN (rxn38060_c), EC 6.3.5.5
   H2O + 2 ATP + L-Glutamine + H2CO3 -> Carbamoylphosphate + 2 ADP + Phosphate + L-Glutamate + 2 H+  (cytosol)
   Genes: nsr:NS506_04110 or haxi:HAALTHF_04080n or nsr:NS506_04109 or fsy:FsymDg_3316 or celh:GXP71_12380

58. ASPCARBTRANS-RXN (rxn35448_c), EC 2.1.3.2
   L-Aspartate + Carbamoylphosphate -> Phosphate + H+ + N-Carbamoyl-L-aspartate  (cytosol)
   Genes: nsr:NS506_04106

59. Dihydroorotase (rxn35449_c), EC 3.5.2.3
   N-Carbamoyl-L-aspartate + H+ <-> S-Dihydroorotate + H2O  (cytosol)
   Genes: nsr:NS506_04107

60. (S)-dihydroorotate:quinone oxidoreductase (rxn31423_c), EC 1.3.5.2
   S-Dihydroorotate + Chinone <-> Orotate + Quinol  (cytosol)
   Genes: nsr:NS506_04733

61. OPRT (rxn38243_c), EC 2.4.2.10
   PPi + H+ + Orotidylic acid <-> Orotate + PRPP  (cytosol)
   Genes: nsr:NS506_01120

62. ODCase (rxn38244_c), EC 4.1.1.23
   Orotidylic acid + H+ -> CO2 + UMP  (cytosol)
   Genes: nsr:NS506_04111

63. Dihydropyrimidinase (rxn31924_c), EC 3.5.2.2
   Hydrouracil + H2O <-> H+ + 3-Ureidopropanoate  (cytosol)
   Genes: nsr:NS506_05121

64. Beta-ureidopropionase (rxn33392_c), EC 3.5.1.6
   3-Ureidopropanoate + H2O + 2 H+ -> beta-Alanine + CO2 + NH3  (cytosol)
   Genes: msa:Mycsm_01710 or nsr:NS506_05122

65. 5,6-Dihydrothymine amidohydrolase (rxn02190_c), EC 3.5.2.2
   Dihydrothymine + H2O <-> 3-Ureidoisobutyrate + H+  (cytosol)
   Genes: nsr:NS506_05121

66. 3-Ureidoisobutyrate amidohydrolase (rxn15490_c), EC 3.5.1.6
   3-Ureidoisobutyrate + H2O + 2 H+ -> L-3-Amino-isobutyrate + CO2 + NH3  (cytosol)
   Genes: msa:Mycsm_01710 or nsr:NS506_05122

67. Ureidoacrylate Amidohydrolase (rxn16826_c), EC 3.5.1.110
   (2Z)-3-(carbamoylamino)prop-2-enoate + H2O -> (2Z)-3-aminoprop-2-enoate + H+ + Carbamate  (cytosol)
   Genes: psin:CAK95_10600 or pri:PRIO_2645 or pdx:Psed_2449 or hdh:G5B40_05715 or sen:SACE_1113 or mgo:AFA91_18240

68. Atp:2'-Deoxy-5-Hydroxymethylcytidine-5'-Diphosphate Phosphotransferase (rxn00107_c), EC 2.7.4.6
   2'-Deoxy-5-hydroxymethylcytidine-5'-diphosphate + ATP <-> 2'-Deoxy-5-hydroxymethylcytidine-5'-triphosphate + ADP  (cytosol)
   Genes: nsr:NS506_06861